Phenylalanine, tyrosine and tryptophan biosynthesis - Bacillus methanolicus
KEGG pathway bmet00400
Organism: Bacillus methanolicus (Prokaryotes > Bacteria > Bacilli > Bacillus)
The steps and any description are KEGG's general ones. This genome's genes are matched to them by orthology.
Class: Metabolism > Amino acid metabolism

Shikimate pathway, phosphoenolpyruvate + erythrose-4P => chorismate (module M00022, complete in this genome)
1) Phosphoenolpyruvate + D-Erythrose 4-phosphate => 2-Dehydro-3-deoxy-D-arabino-heptonate 7-phosphate. Phosphoenolpyruvate + D-Erythrose 4-phosphate + H2O <=> 2-Dehydro-3-deoxy-D-arabino-heptonate 7-phosphate + Orthophosphate (R01826, EC 2.5.1.54). Catalysed by 3-deoxy-7-phosphoheptulonate synthase / chorismate mutase: aroG1 (BMMGA3_07470), aroG2 (BMMGA3_13330).
2) 2-Dehydro-3-deoxy-D-arabino-heptonate 7-phosphate => 3-Dehydroquinate. 2-Dehydro-3-deoxy-D-arabino-heptonate 7-phosphate <=> 3-Dehydroquinate + Orthophosphate (R03083, EC 4.2.3.4). Catalysed by 3-dehydroquinate synthase: aroB2 (BMMGA3_10740), aroB1 (BMMGA3_07415).
3) 3-Dehydroquinate <=> 3-Dehydroshikimate. 3-Dehydroquinate <=> 3-Dehydroshikimate + H2O (R03084, EC 4.2.1.10). Catalysed by 3-dehydroquinate dehydratase II: BMMGA3_11490.
4) 3-Dehydroshikimate <=> Shikimate. Shikimate + NADP+ <=> 3-Dehydroshikimate + NADPH + H+ (R02413, EC 1.1.1.25). Catalysed by shikimate dehydrogenase: aroE (BMMGA3_12130).
5) Shikimate => Shikimate 3-phosphate. ATP + Shikimate <=> ADP + Shikimate 3-phosphate (R02412, EC 2.7.1.71). Catalysed by shikimate kinase: aroK (BMMGA3_11575).
6) Shikimate 3-phosphate <=> 5-O-(1-Carboxyvinyl)-3-phosphoshikimate. Phosphoenolpyruvate + Shikimate 3-phosphate <=> Orthophosphate + 5-O-(1-Carboxyvinyl)-3-phosphoshikimate (R03460, EC 2.5.1.19). Catalysed by 3-phosphoshikimate 1-carboxyvinyltransferase: aroA (BMMGA3_10720).
7) 5-O-(1-Carboxyvinyl)-3-phosphoshikimate => Chorismate. 5-O-(1-Carboxyvinyl)-3-phosphoshikimate <=> Chorismate + Orthophosphate (R01714, EC 4.2.3.5). Catalysed by chorismate synthase: aroC2 (BMMGA3_10745), aroC1 (BMMGA3_07405).

Tryptophan biosynthesis, chorismate => tryptophan (module M00023, complete in this genome)
1) Chorismate => Anthranilate. Chorismate + Ammonia <=> Anthranilate + Pyruvate + H2O (R00985, EC 4.1.3.27). Catalysed by anthranilate synthase component I: trpE (BMMGA3_09625); anthranilate synthase component II: trpGD (BMMGA3_09620). Alternatively: Chorismate + L-Glutamine <=> Anthranilate + Pyruvate + L-Glutamate (R00986, EC 4.1.3.27). Catalysed by anthranilate synthase component I: trpE; anthranilate synthase component II: trpGD.
2) Anthranilate <=> N-(5-Phospho-D-ribosyl)anthranilate. N-(5-Phospho-D-ribosyl)anthranilate + Diphosphate <=> Anthranilate + 5-Phospho-alpha-D-ribose 1-diphosphate (R01073, EC 2.4.2.18). Catalysed by anthranilate phosphoribosyltransferase: trpD (BMMGA3_09615).
3) N-(5-Phospho-D-ribosyl)anthranilate <=> 1-(2-Carboxyphenylamino)-1-deoxy-D-ribulose 5-phosphate (R03509, EC 5.3.1.24). Catalysed by phosphoribosylanthranilate isomerase: trpF (BMMGA3_09605).
4) 1-(2-Carboxyphenylamino)-1-deoxy-D-ribulose 5-phosphate <=> Indoleglycerol phosphate. 1-(2-Carboxyphenylamino)-1-deoxy-D-ribulose 5-phosphate <=> Indoleglycerol phosphate + CO2 + H2O (R03508, EC 4.1.1.48). Catalysed by indole-3-glycerol phosphate synthase: trpC (BMMGA3_09610).
5) Indoleglycerol phosphate <=> L-Tryptophan. L-Serine + Indoleglycerol phosphate <=> L-Tryptophan + D-Glyceraldehyde 3-phosphate + H2O (R02722, EC 4.2.1.20). Catalysed by tryptophan synthase alpha chain: trpA (BMMGA3_09595); tryptophan synthase beta chain: BMMGA3_09100, trpB (BMMGA3_09600).

Phenylalanine biosynthesis, chorismate => phenylpyruvate => phenylalanine (module M00024, partly present)
1) Chorismate <=> Prephenate (R01715, EC 5.4.99.5). Catalysed by chorismate mutase: BMMGA3_10735; chorismate mutase: BMMGA3_12475; 3-deoxy-7-phosphoheptulonate synthase / chorismate mutase: aroG1, aroG2.
2) Prephenate => Phenylpyruvate. Prephenate <=> Phenylpyruvate + H2O + CO2 (R01373, EC 4.2.1.51). Catalysed by prephenate dehydratase: pheA (BMMGA3_12465).
3) Phenylpyruvate <=> L-Phenylalanine. L-Phenylalanine + 2-Oxoglutarate <=> Phenylpyruvate + L-Glutamate (R00694, EC 2.6.1.1, 2.6.1.9). Catalysed by aspartate aminotransferase: aspB (BMMGA3_10590); histidinol-phosphate aminotransferase: hisC (BMMGA3_10730).

Tyrosine biosynthesis, chorismate => HPP => tyrosine (module M00025, partly present)
1) Chorismate <=> Prephenate. Reaction R01715 (BMMGA3_10735, BMMGA3_12475, aroG1, aroG2), as in step 1 of module M00024.
2) Prephenate <=> 3-(4-Hydroxyphenyl)pyruvate. Prephenate + NAD+ <=> 3-(4-Hydroxyphenyl)pyruvate + CO2 + NADH + H+ (R01728, EC 1.3.1.12). Catalysed by prephenate dehydrogenase: tyrA (BMMGA3_10725).
3) 3-(4-Hydroxyphenyl)pyruvate <=> L-Tyrosine. L-Tyrosine + 2-Oxoglutarate <=> 3-(4-Hydroxyphenyl)pyruvate + L-Glutamate (R00734, EC 2.6.1.1, 2.6.1.9). Catalysed by aspartate aminotransferase: aspB; histidinol-phosphate aminotransferase: hisC.

Further reactions
  L-Arogenate => L-Phenylalanine. L-Arogenate <=> L-Phenylalanine + H2O + CO2 (R00691, EC 4.2.1.51). Catalysed by prephenate dehydratase: pheA.
  Indoleglycerol phosphate <=> Indole. Indoleglycerol phosphate <=> Indole + D-Glyceraldehyde 3-phosphate (R02340, EC 4.2.1.20). Catalysed by tryptophan synthase alpha chain: trpA; tryptophan synthase beta chain: BMMGA3_09100, trpB.
  Indole => L-Tryptophan. L-Serine + Indole <=> L-Tryptophan + H2O (R00674, EC 4.2.1.20). Catalysed by tryptophan synthase alpha chain: trpA; tryptophan synthase beta chain: BMMGA3_09100, trpB.
  6-Deoxy-5-ketofructose 1-phosphate + L-Aspartate 4-semialdehyde => 2-Amino-3,7-dideoxy-D-threo-hept-6-ulosonic acid. L-Aspartate 4-semialdehyde + 6-Deoxy-5-ketofructose 1-phosphate <=> 2-Amino-3,7-dideoxy-D-threo-hept-6-ulosonic acid + Hydroxypyruvaldehyde phosphate (R08568, EC 2.2.1.10). Catalysed by fructose-bisphosphate aldolase / 2-amino-3,7-dideoxy-D-threo-hept-6-ulosonate synthase: BMMGA3_07340.

Modules complete in this genome
  Shikimate pathway, phosphoenolpyruvate + erythrose-4P => chorismate (M00022)
  Tryptophan biosynthesis, chorismate => tryptophan (M00023)
